Coenzyme A biosynthesis in Thermoactinomyces mirandus

Class: Cofactor biosynthesis. Proteins placed by automatic annotation (unreviewed entries).

Sub-pathway: CoA from (R)-pantothenate
Step 1 of 5: pantothenate kinase (EC 2.7.1.33). Genes: coaX (H2C83_02780, A0A7W2AQF9)
  (R)-pantothenate + ATP = (R)-4'-phosphopantothenate + ADP + H(+) [RHEA:16373]
Step 3 of 5: phosphopantothenoylcysteine decarboxylase (EC 4.1.1.36); phosphopantothenate--cysteine ligase (CTP) (EC 6.3.2.5). Genes: coaBC (H2C83_08680, A0A7W1XSL0)
  N-[(R)-4-phosphopantothenoyl]-L-cysteine + H(+) = (R)-4'-phosphopantetheine + CO2 [RHEA:16793]
  (R)-4'-phosphopantothenate + L-cysteine + CTP = N-[(R)-4-phosphopantothenoyl]-L-cysteine + CMP + diphosphate + H(+) [RHEA:19397]
Step 4 of 5: pantetheine-phosphate adenylyltransferase (EC 2.7.7.3). Genes: coaD (H2C83_08810, A0A7W1XSD6)
  (R)-4'-phosphopantetheine + ATP + H(+) = 3'-dephospho-CoA + diphosphate [RHEA:19801]
Step 5 of 5: dephospho-CoA kinase (EC 2.7.1.24). Genes: coaE (H2C83_04705, A0A7W1XQX5)
  3'-dephospho-CoA + ATP = ADP + CoA + H(+) [RHEA:18245]
